Peptide metabolism in Mus pahari
Subsystem of 10093 (GEMsforTrophicLevels), a genome-scale metabolic model of Mus pahari. It holds 242 reactions.

reaction | equation | compartment | EC | gene rule | PMID
ALAARGCYSr: Metabolism (Formation/Degradation) of AlaArgCys | 2 H2O + Alanyl-Arginyl-Cysteine ⇌ alanine + arginine + cysteine | cytosol | - | - | -
ALAARGGLYr: Metabolism (Formation/Degradation) of AlaArgGly | 2 H2O + Alanyl-Arginyl-Glycine ⇌ alanine + arginine + glycine | cytosol | - | - | -
ALAASNLEUr: Metabolism (Formation/Degradation) of AlaAsnLeu | 2 H2O + Alanyl-Asparaginyl-Leucine ⇌ alanine + asparagine + leucine | cytosol | - | - | -
ALAGLYLYSr: Metabolism (Formation/Degradation) of AlaGlyLys | 2 H2O + Alanyl-Glycyl-Lysine ⇌ alanine + glycine + lysine | cytosol | - | - | -
ALAHISALAr: Metabolism (Formation/Degradation) of AlaHisAla | 2 H2O + Alanyl-Histidyl-Alanine ⇌ 2 alanine + histidine | cytosol | - | - | -
ALALYSTHRr: Metabolism (Formation/Degradation) of AlaLysThr | 2 H2O + Alanyl-Lysine-Threonine ⇌ alanine + lysine + threonine | cytosol | - | - | -
ARGALAPHEr: Metabolism (Formation/Degradation) of ArgAlaPhe | 2 H2O + Arginyl-Alanine-Phenylalanine ⇌ alanine + arginine + phenylalanine | cytosol | - | - | -
ARGALATHRr: Metabolism (Formation/Degradation) of ArgAlaThr | 2 H2O + Arginyl-Alanyl-Threonine ⇌ alanine + arginine + threonine | cytosol | - | - | -
ASPALAARGr: Metabolism (Formation/Degradation) of AspAlaArg | 2 H2O + Asparaginyl-Alanyl-Arginine ⇌ alanine + arginine + aspartate | cytosol | - | - | -
GLUTRPALAr: Metabolism (Formation/Degradation) of GluTrpAla | 2 H2O + Glutamyl-Tryptophanyl-Alanine ⇌ alanine + glutamate + tryptophan | cytosol | - | - | -
HISGLNALAr: Metabolism (Formation/Degradation) of HisGlnAla | 2 H2O + Histidyl-Glutaminyl-Alanine ⇌ alanine + glutamine + histidine | cytosol | - | - | -
HISLYSALAr: Metabolism (Formation/Degradation) of HisLysAla | 2 H2O + Histidyl-Lysyl-Alanine ⇌ alanine + histidine + lysine | cytosol | - | - | -
LEUALAARGr: Metabolism (Formation/Degradation) of LeuAlaArg | 2 H2O + Leucyl-Alanyl-Arginine ⇌ alanine + arginine + leucine | cytosol | - | - | -
PHELYSALAr: Metabolism (Formation/Degradation) of PheLysAla | 2 H2O + Phenylalanyl-Lysyl-Alanine ⇌ alanine + lysine + phenylalanine | cytosol | - | - | -
SERARGALAr: Metabolism (Formation/Degradation) of SerArgAla | 2 H2O + Seryl-Arginyl-Alanine ⇌ alanine + arginine + serine | cytosol | - | - | -
TRPALAPROr: Metabolism (Formation/Degradation) of TrpAlaPro | 2 H2O + Tryptophanyl-Alanyl-Proline ⇌ alanine + proline + tryptophan | cytosol | - | - | -
TRPARGALAr: Metabolism (Formation/Degradation) of TrpArgAla | 2 H2O + Tryptophanyl-Arginyl-Alanine ⇌ alanine + arginine + tryptophan | cytosol | - | - | -
TYRALAr: Metabolism (Formation/Degradation) of TyrAla | H2O + Tyrosyl-Alanine ⇌ alanine + tyrosine | cytosol | - | - | -
TYRALAPHEr: Metabolism (Formation/Degradation) of TyrAlaPhe | 2 H2O + Tyrosyl-Alaninyl-Phenylalanine ⇌ alanine + phenylalanine + tyrosine | cytosol | - | - | -
ARGLEUPHEr: Metabolism (Formation/Degradation) of ArgLeuPhe | 2 H2O + Arginyl-Leucyl-Phenylalanine ⇌ arginine + leucine + phenylalanine | cytosol | - | - | -
ARGALAALAr: Metabolism (Formation/Degradation) of ArgAlaAla | arginine + D-alanyl-D-alanine ⇌ H2O + Arginyl-Alanyl-Alanine | cytosol | - | - | -
ARGARGr: Metabolism (Formation/Degradation) of ArgArg | H2O + Arginyl-Arginine ⇌ 2 arginine | cytosol | - | - | -
ARGARGLYSr: Metabolism (Formation/Degradation) of ArgArgLys | 2 H2O + Arginyl-Arginyl-Lysine ⇌ 2 arginine + lysine | cytosol | - | - | -
ARGARGMETr: Metabolism (Formation/Degradation) of ArgArgMet | 2 H2O + Arginyl-Arginyl-Metheonine ⇌ 2 arginine + methionine | cytosol | - | - | -
ARGCYSGLYr: Metabolism (Formation/Degradation) of ArgCysGly | 2 H2O + Arginyl-Cystinyl-Glycine ⇌ arginine + cysteine + glycine | cytosol | - | - | -
ARGCYSSERr: Metabolism (Formation/Degradation) of ArgCysSer | 2 H2O + Arginyl-Cystinyl-Serine ⇌ arginine + cysteine + serine | cytosol | - | - | -
ARGGLUGLUr: Metabolism (Formation/Degradation) of ArgGluGlu | 2 H2O + Arginyl-Glutamyl-Glutamate ⇌ arginine + 2 glutamate | cytosol | - | - | -
ARGGLUPROr: Metabolism (Formation/Degradation) of ArgGluPro | 2 H2O + Arginyl-Glutamyl-Proline ⇌ arginine + glutamate + proline | cytosol | - | - | -
ARGGLYGLYr: Metabolism (Formation/Degradation) of ArgGlyGly | arginine + Glycyl-Glycine ⇌ H2O + Arginyl-Glycyl-Glycine | cytosol | - | - | -
ARGHISTHRr: Metabolism (Formation/Degradation) of ArgHisThr | 2 H2O + Arginyl-Histidyl-Threonine ⇌ arginine + histidine + threonine | cytosol | - | - | -
ARGLYSASPr: Metabolism (Formation/Degradation) of ArgLysAsp | 2 H2O + Arginyl-Lysyl-Aspartate ⇌ arginine + aspartate + lysine | cytosol | - | - | -
ARGPHEARGr: Metabolism (Formation/Degradation) of ArgPheArg | 2 H2O + Arginyl-Phenylalanine-Arginine ⇌ 2 arginine + phenylalanine | cytosol | - | - | -
ARGPROMETr: Metabolism (Formation/Degradation) of ArgProMet | 2 H2O + Arginyl-Prolyl-Methionine ⇌ arginine + methionine + proline | cytosol | - | - | -
ARGPROTHRr: Metabolism (Formation/Degradation) of ArgProThr | 2 H2O + Arginyl-Prolyl-Threonine ⇌ arginine + proline + threonine | cytosol | - | - | -
ARGSERSERr: Metabolism (Formation/Degradation) of ArgSerSer | 2 H2O + Arginyl-Seryl-Serine ⇌ arginine + 2 serine | cytosol | - | - | -
ARGTYRVALr: Metabolism (Formation/Degradation) of ArgtyrVal | 2 H2O + Argtyrval ⇌ arginine + tyrosine + valine | cytosol | - | - | -
ARGVALCYSr: Metabolism (Formation/Degradation) of ArgValCys | 2 H2O + Arginyl-Valyl-Cysteine ⇌ arginine + cysteine + valine | cytosol | - | - | -
ARGVALTRPr: Metabolism (Formation/Degradation) of ArgValTrp | 2 H2O + Arginyl-Valyl-Tryptophan ⇌ arginine + tryptophan + valine | cytosol | - | - | -
ASNASNARGr: Metabolism (Formation/Degradation) of AsnAsnArg | 2 H2O + Asparaginyl-Asparaginyl-Arginine ⇌ arginine + 2 asparagine | cytosol | - | - | -
GLUARGLEUr: Metabolism (Formation/Degradation) of GluArgLeu | 2 H2O + Glutaminyl-Arginyl-Leucine ⇌ arginine + glutamate + leucine | cytosol | - | - | -
HISARGCYSr: Metabolism (Formation/Degradation) of HisArgCys | 2 H2O + Histidyl-Arginyl-Cysteine ⇌ arginine + cysteine + histidine | cytosol | - | - | -
HISARGSERr: Metabolism (Formation/Degradation) of HisArgSer | 2 H2O + Histidyl-Arginyl-Serine ⇌ arginine + histidine + serine | cytosol | - | - | -
HISPHEARGr: Metabolism (Formation/Degradation) of HisPheArg | 2 H2O + Histidyl-Phenylalanyl-Arginine ⇌ arginine + histidine + phenylalanine | cytosol | - | - | -
ILEARGILEr: Metabolism (Formation/Degradation) of IleArgIle | 2 H2O + Isoleucyl-Arginyl-Isoleucine ⇌ arginine + 2 isoleucine | cytosol | - | - | -
ILEGLYARGr: Metabolism (Formation/Degradation) of IleGlyArg | 2 H2O + Isolecyl-Glycyl-Arginine ⇌ arginine + glycine + isoleucine | cytosol | - | - | -
ILESERARGr: Metabolism (Formation/Degradation) of IleSerArg | 2 H2O + Isolecyl-Seryl-Arginine ⇌ arginine + isoleucine + serine | cytosol | - | - | -
LEUPROARGr: Metabolism (Formation/Degradation) of LeuProArg | 2 H2O + Leucyl-Prolyl-Arginine ⇌ arginine + leucine + proline | cytosol | - | - | -
LEUTRPARGr: Metabolism (Formation/Degradation) of LeuTrpArg | 2 H2O + Leucyl-Tryptophanyl-Arginine ⇌ arginine + leucine + tryptophan | cytosol | - | - | -
LYSARGLEUr: Metabolism (Formation/Degradation) of LysArgLeu | H+ + 2 H2O + Lysyl-Arginyl-Leucine ⇌ arginine + leucine + lysine | cytosol | - | - | -
LYSTRPARGr: Metabolism (Formation/Degradation) of LysTrpArg | 2 H2O + Lysyl-Tryptophanyl-Arginine ⇌ arginine + lysine + tryptophan | cytosol | - | - | -
METARGLEUr: Metabolism (Formation/Degradation) of MetArgLeu | 2 H2O + Methionyl-Arginyl-Leucine ⇌ arginine + leucine + methionine | cytosol | - | - | -
METGLYARGr: Metabolism (Formation/Degradation) of MetGlyArg | 2 H2O + Methionyl-Glycyl-Arginine ⇌ arginine + glycine + methionine | cytosol | - | - | -
METPHEARGr: Metabolism (Formation/Degradation) of MetPheArg | 2 H2O + Methionyl-Phenylalanyl-Arginine ⇌ arginine + methionine + phenylalanine | cytosol | - | - | -
PHEPROARGr: Metabolism (Formation/Degradation) of PheProArg | 2 H2O + Phenylalanyl-Prolyl-Arginine ⇌ arginine + phenylalanine + proline | cytosol | - | - | -
PROARGASPr: Metabolism (Formation/Degradation) of ProArgAsp | 2 H2O + Prolyl-Arginyl-Aspartate ⇌ arginine + aspartate + proline | cytosol | - | - | -
PROARGCYSr: Metabolism (Formation/Degradation) of ProArgCys | 2 H2O + Prolyl-Arginyl-Cysteine ⇌ arginine + cysteine + proline | cytosol | - | - | -
PROLEUARGr: Metabolism (Formation/Degradation) of ProLeuArg | 2 H2O + Prolyl-Leucyl-Arginine ⇌ arginine + leucine + proline | cytosol | - | - | -
PROPROARGr: Metabolism (Formation/Degradation) of ProProArg | 2 H2O + Prolyl-Prolyl-Arginine ⇌ arginine + 2 proline | cytosol | - | - | -
SERARGTRPr: Metabolism (Formation/Degradation) of SerArgTrp | 2 H2O + Seryl-Arginyl-Tryptophan ⇌ arginine + serine + tryptophan | cytosol | - | - | -
SERCYSARGr: Metabolism (Formation/Degradation) of SerCysArg | 2 H2O + Seryl-Cysteinyl-Arginine ⇌ arginine + cysteine + serine | cytosol | - | - | -
THRARGTYRr: Metabolism (Formation/Degradation) of ThrArgtyr | 2 H2O + Threonyl-Arginyl-Tyrosine ⇌ arginine + threonine + tyrosine | cytosol | - | - | -
THRILEARGr: Metabolism (Formation/Degradation) of ThrIleArg | 2 H2O + Threonyl-Isoleucyl-Arginine ⇌ arginine + isoleucine + threonine | cytosol | - | - | -
THRMETARGr: Metabolism (Formation/Degradation) of ThrMetArg | 2 H2O + Threonyl-Methionyl-Arginine ⇌ arginine + methionine + threonine | cytosol | - | - | -
THRPHEARGr: Metabolism (Formation/Degradation) of ThrPheArg | 2 H2O + Threonyl-Phenylalanyl-Arginine ⇌ arginine + phenylalanine + threonine | cytosol | - | - | -
THRSERARGr: Metabolism (Formation/Degradation) of ThrSerArg | 2 H2O + Threonyl-Seryl-Arginine ⇌ arginine + serine + threonine | cytosol | - | - | -
THRTHRARGr: Metabolism (Formation/Degradation) of ThrThrArg | 2 H2O + Threonyl-Threonyl-Arginine ⇌ arginine + 2 threonine | cytosol | - | - | -
TRPMETARGr: Metabolism (Formation/Degradation) of TrpMetArg | 2 H2O + Tryptophanyl-Methionyl-Arginine ⇌ arginine + methionine + tryptophan | cytosol | - | - | -
TYRARGGLUr: Metabolism (Formation/Degradation) of TyrArgGlu | 2 H2O + Tyrosyl-Arginyl-Glutamate ⇌ arginine + glutamate + tyrosine | cytosol | - | - | -
TYRARGSERr: Metabolism (Formation/Degradation) of TyrArgSer | 2 H2O + Tyrosyl-Arginyl-Serine ⇌ arginine + serine + tyrosine | cytosol | - | - | -
TYRASPARGr: Metabolism (Formation/Degradation) of TyrAspArg | 2 H2O + Tyrosyl-Aspartyl-Arginine ⇌ arginine + aspartate + tyrosine | cytosol | - | - | -
TYRLEUARGr: Metabolism (Formation/Degradation) of TyrLeuArg | 2 H2O + Tyrosyl-Leucyl-Arginine ⇌ arginine + leucine + tyrosine | cytosol | - | - | -
VALARGGLYr: Metabolism (Formation/Degradation) of ValArgGly | 2 H2O + Valyl-Arginyl-Glycine ⇌ arginine + glycine + valine | cytosol | - | - | -
VALPHEARGr: Metabolism (Formation/Degradation) of ValPheArg | 2 H2O + Valyl-Phenylalanyl-Arginine ⇌ arginine + phenylalanine + valine | cytosol | - | - | -
VALSERARGr: Metabolism (Formation/Degradation) of ValSerArg | 2 H2O + Valyl-Seryl-Arginine ⇌ arginine + serine + valine | cytosol | - | - | -
CYSSERMETr: Metabolism (Formation/Degradation) of CysSerMet | 2 H2O + Cystyl-Seryl-Methionine ⇌ cysteine + methionine + serine | cytosol | - | - | -
ASNCYSCYSr: Metabolism (Formation/Degradation) of AsnCysCys | 2 H2O + Asparaginyl-Cysteinyl-Cysteine ⇌ asparagine + 2 cysteine | cytosol | - | - | -
ASNMETPROr: Metabolism (Formation/Degradation) of AsnMetPro | 2 H2O + Asparaginyl-Methionyl-Proline ⇌ asparagine + methionine + proline | cytosol | - | - | -
ASNPHEASPr: Metabolism (Formation/Degradation) of AsnPheAsp | 2 H2O + Asparaginyl-Phenylalanyl-Aspartate ⇌ asparagine + aspartate + phenylalanine | cytosol | - | - | -
ASNPHECYSr: Metabolism (Formation/Degradation) of AsnPheCys | 2 H2O + Asparaginyl-Phenylalanyl-Cysteine ⇌ asparagine + cysteine + phenylalanine | cytosol | - | - | -
ASNTYRGLYr: Metabolism (Formation/Degradation) of AsntyrGly | 2 H2O + Asparaginyl-Tyrosyl-Glycine ⇌ asparagine + glycine + tyrosine | cytosol | - | - | -
ASNTYRPHEr: Metabolism (Formation/Degradation) of AsntyrPhe | 2 H2O + Asparaginyl-Tyrosyl-Phenylalanine ⇌ asparagine + phenylalanine + tyrosine | cytosol | - | - | -
ASNTYRTHRr: Metabolism (Formation/Degradation) of AsntyrThr | 2 H2O + Asparaginyl-Tyrosyl-Threonine ⇌ asparagine + threonine + tyrosine | cytosol | - | - | -
ASPASNGLUr: Metabolism (Formation/Degradation) of AspAsnGlu | 2 H2O + Aspartyl-Asparaginyl-Glutamate ⇌ asparagine + aspartate + glutamate | cytosol | - | - | -
ASPVALASNr: Metabolism (Formation/Degradation) of AspValAsn | 2 H2O + Aspartyl-Valyl-Asparagine ⇌ asparagine + aspartate + valine | cytosol | - | - | -
CYSASNMETr: Metabolism (Formation/Degradation) of CysAsnMet | 2 H2O + Cystyl-Asparaginyl-Methionine ⇌ asparagine + cysteine + methionine | cytosol | - | - | -
CYSTYRASNr: Metabolism (Formation/Degradation) of CystyrAsn | 2 H2O + Cystyl-Tyrosyl-Asparagine ⇌ asparagine + cysteine + tyrosine | cytosol | - | - | -
GLNASNGLNr: Metabolism (Formation/Degradation) of GlnAsnGln | 2 H2O + Glutaminyl-Asparaginyl-Glutamine ⇌ asparagine + 2 glutamine | cytosol | - | - | -
GLUASNLEUr: Metabolism (Formation/Degradation) of GluAsnLeu | 2 H2O + Glutaminyl-Asparaginyl-Leucine ⇌ asparagine + glutamate + leucine | cytosol | - | - | -
GLYHISASNr: Metabolism (Formation/Degradation) of GlyHisAsn | 2 H2O + Glycyl-Histidyl-Asparagine ⇌ asparagine + glycine + histidine | cytosol | - | - | -
ILEASNHISr: Metabolism (Formation/Degradation) of IleAsnHis | 2 H2O + Isoleucyl-Asparaginyl-Histidine ⇌ asparagine + histidine + isoleucine | cytosol | - | - | -
LEUASNASPr: Metabolism (Formation/Degradation) of LeuAsnAsp | 2 H2O + Leucyl-Asparaginyl-Aspartate ⇌ asparagine + aspartate + leucine | cytosol | - | - | -
METASNTYRr: Metabolism (Formation/Degradation) of MetAsntyr | 2 H2O + Methionyl-Asparaginyl-Tyrosine ⇌ asparagine + methionine + tyrosine | cytosol | - | - | -
PHEASNMETr: Metabolism (Formation/Degradation) of PheAsnMet | 2 H2O + Phenylalanyl-Asparaginyl-Methionine ⇌ asparagine + methionine + phenylalanine | cytosol | - | - | -
PHEPHEASNr: Metabolism (Formation/Degradation) of PhePheAsn | 2 H2O + Phenylalanyl-Phenylalaninyl-Asparagine ⇌ asparagine + 2 phenylalanine | cytosol | - | - | -
PROASNCYSr: Metabolism (Formation/Degradation) of ProAsnCys | 2 H2O + Prolyl-Asparaginyl-Cysteine ⇌ asparagine + cysteine + proline | cytosol | - | - | -
THRASNTYRr: Metabolism (Formation/Degradation) of ThrAsntyr | 2 H2O + Threonyl-Asparaginyl-Tyrosine ⇌ asparagine + threonine + tyrosine | cytosol | - | - | -
VALHISASNr: Metabolism (Formation/Degradation) of ValHisAsn | 2 H2O + Valyl-Histidyl-Asparagine ⇌ asparagine + histidine + valine | cytosol | - | - | -
ASPHISCYSr: Metabolism (Formation/Degradation) of AspHisCys | 2 H2O + Aspartyl-Histidyl-Cysteine ⇌ aspartate + cysteine + histidine | cytosol | - | - | -
ASPGLUr: Metabolism (Formation/Degradation) of AspGlu | H2O + Aspartyl-Glutamate ⇌ aspartate + glutamate | cytosol | - | - | -
ASPGLUPROr: Metabolism (Formation/Degradation) of AspGluPro | 2 H2O + Aspartyl-Glutamyl-Proline ⇌ aspartate + glutamate + proline | cytosol | - | - | -
ASPGLUTRPr: Metabolism (Formation/Degradation) of AspGluTrp | 2 H2O + Aspartyl-Glutamyl-Tryptophan ⇌ aspartate + glutamate + tryptophan | cytosol | - | - | -
ASPHISPROr: Metabolism (Formation/Degradation) of AspHisPro | 2 H2O + Aspartyl-Histidyl-Proline ⇌ aspartate + histidine + proline | cytosol | - | - | -
ASPLYSGLUr: Metabolism (Formation/Degradation) of AspLysGlu | 2 H2O + Aspartyl-Lysyl-Glutamate ⇌ aspartate + glutamate + lysine | cytosol | - | - | -
ASPLYSHISr: Metabolism (Formation/Degradation) of AspLysHis | 2 H2O + Aspartyl-Lysyl-Histidine ⇌ aspartate + histidine + lysine | cytosol | - | - | -
ASPMETASPr: Metabolism (Formation/Degradation) of AspMetAsp | 2 H2O + Aspartyl-Methionyl-Aspartate ⇌ 2 aspartate + methionine | cytosol | - | - | -
ASPPROLYSr: Metabolism (Formation/Degradation) of AspProLys | 2 H2O + Aspartyl-Prolyl-Lysine ⇌ aspartate + lysine + proline | cytosol | - | - | -
CYSASPPHEr: Metabolism (Formation/Degradation) of CysAspPhe | 2 H2O + Cystyl-Aspartyl-Phenylalanine ⇌ aspartate + cysteine + phenylalanine | cytosol | - | - | -
HISASPr: Metabolism (Formation/Degradation) of HisAsp | H2O + Histidyl-Aspartate ⇌ aspartate + histidine | cytosol | - | - | -
ILEASPr: Metabolism (Formation/Degradation) of IleAsp | H2O + Isolecyl-Aspartate ⇌ aspartate + isoleucine | cytosol | - | - | -
LEUASPLYSr: Metabolism (Formation/Degradation) of LeuAspLys | 2 H2O + Leucyl-Aspartyl-Lysine ⇌ aspartate + leucine + lysine | cytosol | - | - | -
PHEASPr: Metabolism (Formation/Degradation) of PheAsp | H2O + Phenylalanyl-Aspartate ⇌ aspartate + phenylalanine | cytosol | - | - | -
PHELEUASPr: Metabolism (Formation/Degradation) of PheLeuAsp | 2 H2O + Phenylalanyl-Leucyl-Aspartate ⇌ aspartate + leucine + phenylalanine | cytosol | - | - | -
TRPASPASPr: Metabolism (Formation/Degradation) of TrpAspAsp | 2 H2O + Tryptophanyl-Aspartyl-Aspartate ⇌ 2 aspartate + tryptophan | cytosol | - | - | -
TRPVALASPr: Metabolism (Formation/Degradation) of TrpValAsp | 2 H2O + Tryptophanyl-Valyl-Aspartate ⇌ aspartate + tryptophan + valine | cytosol | - | - | -
TRPGLYASPr: Metabolism (Formation/Degradation) of TrpGlyAsp | 2 H2O + Tryptophanyl-Glycyl-Aspartate ⇌ aspartate + glycine + tryptophan | cytosol | - | - | -
GLYHISLYSr: Metabolism (Formation/Degradation) of GlyHisLys | 2 H2O + Glycyl-Histidyl-Lysine ⇌ glycine + histidine + lysine | cytosol | - | - | -
GLYLYSCYSr: Metabolism (Formation/Degradation) of GlyLysCys | 2 H2O + Glycyl-Lysyl-Cysteine ⇌ cysteine + glycine + lysine | cytosol | - | - | -
CYSCYSr: Metabolism (Formation/Degradation) of CysCys | H2O + Cystyl-Cysteine ⇌ 2 cysteine | cytosol | - | - | -
CYSGLNMETr: Metabolism (Formation/Degradation) of CysGlnMet | 2 H2O + Cystyl-Glutaminyl-Methionine ⇌ cysteine + glutamine + methionine | cytosol | - | - | -
CYSGLUHISr: Metabolism (Formation/Degradation) of CysGluHis | 2 H2O + Cystyl-Glutamyl-Histidine ⇌ cysteine + glutamate + histidine | cytosol | - | - | -
CYSGLUTRPr: Metabolism (Formation/Degradation) of CysGluTrp | 2 H2O + Cystyl-Glutamyl-Tryptophan ⇌ cysteine + glutamate + tryptophan | cytosol | - | - | -
CYSLEUTHRr: Metabolism (Formation/Degradation) of CysLeuThr | 2 H2O + Cystyl-Leucyl-Threonine ⇌ cysteine + leucine + threonine | cytosol | - | - | -
HISCYSCYSr: Metabolism (Formation/Degradation) of HisCysCys | 2 H2O + Histidyl-Cystyl-Cysteine ⇌ 2 cysteine + histidine | cytosol | - | - | -
LYSCYSHISr: Metabolism (Formation/Degradation) of LysCysHis | 2 H2O + Lysyl-Cysteinyl-Histidine ⇌ cysteine + histidine + lysine | cytosol | - | - | -
PROCYSr: Metabolism (Formation/Degradation) of ProCys | H2O + Prolyl-Cysteine ⇌ cysteine + proline | cytosol | - | - | -
TYRCYSGLYr: Metabolism (Formation/Degradation) of TyrCysGly | 2 H2O + Tyrosyl-Cysteinyl-Glycine ⇌ cysteine + glycine + tyrosine | cytosol | - | - | -
TYRCYSTHRr: Metabolism (Formation/Degradation) of TyrCysThr | 2 H2O + Tyrosyl-Cysteinyl-Threonine ⇌ cysteine + threonine + tyrosine | cytosol | - | - | -
GLUTHRr: Metabolism (Formation/Degradation) of GluThr | H2O + Glutamyl-Threonine ⇌ glutamate + threonine | cytosol | - | - | -
GLNPROGLUr: Metabolism (Formation/Degradation) of GlnProGlu | 2 H2O + Glutaminyl-Prolyl-Glutamate ⇌ glutamate + glutamine + proline | cytosol | - | - | -
GLNTRPGLUr: Metabolism (Formation/Degradation) of GlnTrpGlu | 2 H2O + Glutaminyl-Tryptophanyl-Glutamate ⇌ glutamate + glutamine + tryptophan | cytosol | - | - | -
GLUGLUr: Metabolism (Formation/Degradation) of GluGlu | H2O + Glutamyl-Glutamate ⇌ 2 glutamate | cytosol | - | - | -
GLUILELYSr: Metabolism (Formation/Degradation) of GluIleLys | 2 H2O + Glutamyl-Isoleucyl-Lysine ⇌ glutamate + isoleucine + lysine | cytosol | - | - | -
GLULEUr: Metabolism (Formation/Degradation) of GluLeu | H2O + Glutamyl-Leucine ⇌ glutamate + leucine | cytosol | - | - | -
GLUMETr: Metabolism (Formation/Degradation) of GluMet | H2O + Glutamyl-Methionine ⇌ glutamate + methionine | cytosol | - | - | -
GLUMETHISr: Metabolism (Formation/Degradation) of GluMetHis | 2 H2O + Glutamyl-Methioninyl-Histidine ⇌ glutamate + histidine + methionine | cytosol | - | - | -
GLUTHRLYSr: Metabolism (Formation/Degradation) of GluThrLys | 2 H2O + Glutamyl-Threonyl-Lysine ⇌ glutamate + lysine + threonine | cytosol | - | - | -
HISGLUr: Metabolism (Formation/Degradation) of HisGlu | H2O + Histidyl-Glutamate ⇌ glutamate + histidine | cytosol | - | - | -
HISGLUGLNr: Metabolism (Formation/Degradation) of HisGluGln | 2 H2O + Histidyl-Glutamyl-Glutamine ⇌ glutamate + glutamine + histidine | cytosol | - | - | -
HISLYSGLUr: Metabolism (Formation/Degradation) of HisLysGlu | 2 H2O + Histidyl-Lysyl-Glutamate ⇌ glutamate + histidine + lysine | cytosol | - | - | -
ILEGLNGLUr: Metabolism (Formation/Degradation) of IleGlnGlu | 2 H2O + Isolecyl-Glutaminyl-Glutamate ⇌ glutamate + glutamine + isoleucine | cytosol | - | - | -
LYSGLUGLUr: Metabolism (Formation/Degradation) of LysGluGlu | 2 H2O + Lysyl-Glutamyl-Glutamate ⇌ 2 glutamate + lysine | cytosol | - | - | -
PROGLULYSr: Metabolism (Formation/Degradation) of ProGluLys | 2 H2O + Prolyl-Glutamatsyl-Lysine ⇌ glutamate + lysine + proline | cytosol | - | - | -
SERGLYGLUr: Metabolism (Formation/Degradation) of SerGlyGlu | 2 H2O + Seryl-Glycyl-Glutamate ⇌ glutamate + glycine + serine | cytosol | - | - | -
THRGLNGLUr: Metabolism (Formation/Degradation) of ThrGlnGlu | 2 H2O + Threonyl-Glutaminyl-Glutamate ⇌ glutamate + glutamine + threonine | cytosol | - | - | -
TRPGLUGLYr: Metabolism (Formation/Degradation) of TrpGluGly | 2 H2O + Tryptophanyl-Glutamyl-Glycine ⇌ glutamate + glycine + tryptophan | cytosol | - | - | -
TRPGLULEUr: Metabolism (Formation/Degradation) of TrpGluLeu | 2 H2O + Tryptophanyl-Glutamyl-Leucine ⇌ glutamate + leucine + tryptophan | cytosol | - | - | -
TRPGLUPROr: Metabolism (Formation/Degradation) of TrpGluPro | 2 H2O + Tryptophanyl-Glutamyl-Proline ⇌ glutamate + proline + tryptophan | cytosol | - | - | -
TRPGLUTYRr: Metabolism (Formation/Degradation) of TrpGlutyr | 2 H2O + Tryptophanyl-Glutamyl-Tyrosine ⇌ glutamate + tryptophan + tyrosine | cytosol | - | - | -
TRPTHRGLUr: Metabolism (Formation/Degradation) of TrpThrGlu | 2 H2O + Tryptophanyl-Threonyl-Glutamate ⇌ glutamate + threonine + tryptophan | cytosol | - | - | -
TYRGLUr: Metabolism (Formation/Degradation) of TyrGlu | H2O + Tyrosyl-Glutamate ⇌ glutamate + tyrosine | cytosol | - | - | -
GLNTYRLEUr: Metabolism (Formation/Degradation) of GlntyrLeu | 2 H2O + Glutaminyl-Tyrosyl-Leucine ⇌ glutamine + leucine + tyrosine | cytosol | - | - | -
GLNHISHISr: Metabolism (Formation/Degradation) of GlnHisHis | 2 H2O + Glutaminyl-Histidyl-Histidine ⇌ glutamine + 2 histidine | cytosol | - | - | -
GLNHISLYSr: Metabolism (Formation/Degradation) of GlnHisLys | 2 H2O + Glutaminyl-Histidyl-Lysine ⇌ glutamine + histidine + lysine | cytosol | - | - | -
GLNLYSLYSr: Metabolism (Formation/Degradation) of GlnLysLys | 2 H2O + Glutaminyl-Lysyl-Lysine ⇌ glutamine + 2 lysine | cytosol | - | - | -
GLNLYSTRPr: Metabolism (Formation/Degradation) of GlnLysTrp | 2 H2O + Glutaminyl-Lysyl-Tryptophan ⇌ glutamine + lysine + tryptophan | cytosol | - | - | -
HISMETGLNr: Metabolism (Formation/Degradation) of HisMetGln | 2 H2O + Histidyl-Methionyl-Glutamine ⇌ glutamine + histidine + methionine | cytosol | - | - | -
LYSGLNPHEr: Metabolism (Formation/Degradation) of LysGlnPhe | 2 H2O + Lysyl-Glutaminyl-Phenylalanine ⇌ glutamine + lysine + phenylalanine | cytosol | - | - | -
METGLNTYRr: Metabolism (Formation/Degradation) of MetGlntyr | 2 H2O + Methionyl-Glutaminyl-Tyrosine ⇌ glutamine + methionine + tyrosine | cytosol | - | - | -
PHEGLNPHEr: Metabolism (Formation/Degradation) of PheGlnPhe | 2 H2O + Phenylalanyl-Glutaminyl-Phenylalanine ⇌ glutamine + 2 phenylalanine | cytosol | - | - | -
PHETYRGLNr: Metabolism (Formation/Degradation) of PhetyrGln | 2 H2O + Phenylalanyl-Tyrosinyl-Glutamine ⇌ glutamine + phenylalanine + tyrosine | cytosol | - | - | -
PROGLNPROr: Metabolism (Formation/Degradation) of ProGlnPro | 2 H2O + Prolyl-Glutaminyl-Proline ⇌ glutamine + 2 proline | cytosol | - | - | -
PROVALGLNr: Metabolism (Formation/Degradation) of ProValGln | 2 H2O + Prolyl-Valyl-Glutamine ⇌ glutamine + proline + valine | cytosol | - | - | -
THRGLNTYRr: Metabolism (Formation/Degradation) of ThrGlntyr | 2 H2O + Threonyl-Glutaminyl-Tyrosine ⇌ glutamine + threonine + tyrosine | cytosol | - | - | -
TRPGLNGLNr: Metabolism (Formation/Degradation) of TrpGlnGln | 2 H2O + Tryptophanyl-Glutaminyl-Glutamine ⇌ 2 glutamine + tryptophan | cytosol | - | - | -
TRPTYRGLNr: Metabolism (Formation/Degradation) of TrptyrGln | 2 H2O + Tryptophanyl-Tyrosyl-Glutamine ⇌ glutamine + tryptophan + tyrosine | cytosol | - | - | -
HISTRPHISr: Metabolism (Formation/Degradation) of HisTrpHis | 2 H2O + Histidyl-Tryptophanyl-Histidine ⇌ 2 histidine + tryptophan | cytosol | - | - | -
GLYVALHISr: Metabolism (Formation/Degradation) of GlyValHis | 2 H2O + Glycyl-Valyl-Histidine ⇌ glycine + histidine + valine | cytosol | - | - | -
GLYLYSPHEr: Metabolism (Formation/Degradation) of GlyLysPhe | 2 H2O + Glycyl-Lysyl-Phenylalanine ⇌ glycine + lysine + phenylalanine | cytosol | - | - | -
GLYTYRLYSr: Metabolism (Formation/Degradation) of GlytyrLys | 2 H2O + Glycyl-Tyrosyl-Lysine ⇌ glycine + lysine + tyrosine | cytosol | - | - | -
HISGLYLYSr: Metabolism (Formation/Degradation) of HisGlyLys | 2 H2O + Histidyl-Lysyl-Lysine ⇌ glycine + histidine + lysine | cytosol | - | - | -
TRPGLYVALr: Metabolism (Formation/Degradation) of TrpGlyVal | 2 H2O + Tryptophanyl-Glycyl-Valine ⇌ glycine + tryptophan + valine | cytosol | - | - | -
ILETRPTYRr: Metabolism (Formation/Degradation) of IleTrptyr | 2 H2O + Isolecyl-Tryptophanyl-Tyrosine ⇌ isoleucine + tryptophan + tyrosine | cytosol | - | - | -
HISLYSILEr: Metabolism (Formation/Degradation) of HisLysIle | 2 H2O + Histidyl-Lysyl-Isoleucine ⇌ histidine + isoleucine + lysine | cytosol | - | - | -
HISHISLYSr: Metabolism (Formation/Degradation) of HisHisLys | 2 H2O + Histidyl-Histidyl-Lysine ⇌ 2 histidine + lysine | cytosol | - | - | -
HISLYSTHRr: Metabolism (Formation/Degradation) of HisLysThr | 2 H2O + Histidyl-Lysyl-Threonine ⇌ histidine + lysine + threonine | cytosol | - | - | -
HISLYSVALr: Metabolism (Formation/Degradation) of HisLysVal | 2 H2O + Histidyl-Lysyl-Valine ⇌ histidine + lysine + valine | cytosol | - | - | -
HISMETr: Metabolism (Formation/Degradation) of HisMet | H2O + Histidyl-Methionine ⇌ histidine + methionine | cytosol | - | - | -
HISPROLYSr: Metabolism (Formation/Degradation) of HisProLys | 2 H2O + Histidyl-Prolyl-Lysine ⇌ histidine + lysine + proline | cytosol | - | - | -
METHISLYSr: Metabolism (Formation/Degradation) of MetHisLys | 2 H2O + Methionyl-Histidyl-Lysine ⇌ histidine + lysine + methionine | cytosol | - | - | -
PHELEUHISr: Metabolism (Formation/Degradation) of PheLeuHis | 2 H2O + Phenylalanyl-Leucyl-Histidine ⇌ histidine + leucine + phenylalanine | cytosol | - | - | -
PROHISr: Metabolism (Formation/Degradation) of ProHis | H2O + Prolyl-Histidine ⇌ histidine + proline | cytosol | - | - | -
PROHISTYRr: Metabolism (Formation/Degradation) of ProHistyr | 2 H2O + Prolyl-Histidyl-Tyrosine ⇌ H+ + histidine + proline + tyrosine | cytosol | - | - | -
SERLYSHISr: Metabolism (Formation/Degradation) of SerLysHis | 2 H2O + Seryl-Lysyl-Histidine ⇌ histidine + lysine + serine | cytosol | - | - | -
SERTRPHISr: Metabolism (Formation/Degradation) of SerTrpHis | 2 H2O + Seryl-Tryptophanyl-Histidine ⇌ histidine + serine + tryptophan | cytosol | - | - | -
THRHISHISr: Metabolism (Formation/Degradation) of ThrHisHis | 2 H2O + Threonyl-Histidinyl-Histidine ⇌ 2 histidine + threonine | cytosol | - | - | -
TRPHISMETr: Metabolism (Formation/Degradation) of TrpHisMet | 2 H2O + Tryptophanyl-Histidyl-Methionine ⇌ histidine + methionine + tryptophan | cytosol | - | - | -
METMETILEr: Metabolism (Formation/Degradation) of MetMetIle | 2 H2O + Methionyl-Methionyl-Isoleucine ⇌ isoleucine + 2 methionine | cytosol | - | - | -
ILEPROLYSr: Metabolism (Formation/Degradation) of IleProLys | 2 H2O + Isolecyl-Prolyl-Lysine ⇌ isoleucine + lysine + proline | cytosol | - | - | -
LYSPHEILEr: Metabolism (Formation/Degradation) of LysPheIle | 2 H2O + Lysyl-Phenylalanyl-Isoleucine ⇌ isoleucine + lysine + phenylalanine | cytosol | - | - | -
LYSTYRILEr: Metabolism (Formation/Degradation) of LystyrIle | 2 H2O + Lysyl-Tyrosyl-Isoleucine ⇌ isoleucine + lysine + tyrosine | cytosol | - | - | -
TRPILELYSr: Metabolism (Formation/Degradation) of TrpIleLys | 2 H2O + Tryptophanyl-Isoleucyl-Lysine ⇌ isoleucine + lysine + tryptophan | cytosol | - | - | -
TRPILETRPr: Metabolism (Formation/Degradation) of TrpIleTrp | 2 H2O + Tryptophanyl-Isoleucyl-Tryptophan ⇌ isoleucine + 2 tryptophan | cytosol | - | - | -
TRPTHRILEr: Metabolism (Formation/Degradation) of TrpThrIle | 2 H2O + Tryptophanyl-Threonyl-Isoleucine ⇌ isoleucine + threonine + tryptophan | cytosol | - | - | -
PHEPHETHRr: Metabolism (Formation/Degradation) of PhePheThr | 2 H2O + Phenylalanyl-Phenylalaninyl-Threonine ⇌ 2 phenylalanine + threonine | cytosol | - | - | -
LYSVALPHEr: Metabolism (Formation/Degradation) of LysValPhe | 2 H2O + Lysyl-Valyl-Phenylalanine ⇌ lysine + phenylalanine + valine | cytosol | - | - | -
LYSLYSLYSr: Metabolism (Formation/Degradation) of LysLysLys | 2 H2O + Lysyl-Lysyl-Lysine ⇌ 3 lysine | cytosol | - | - | -
LYSVALTRPr: Metabolism (Formation/Degradation) of LysValTrp | 2 H2O + Lysyl-Valyl-Tryptophan ⇌ lysine + tryptophan + valine | cytosol | - | - | -
PHELYSPROr: Metabolism (Formation/Degradation) of PheLysPro | 2 H2O + Phenylalanyl-Lysyl-Proline ⇌ lysine + phenylalanine + proline | cytosol | - | - | -
PHETHRLYSr: Metabolism (Formation/Degradation) of PheThrLys | 2 H2O + Phenylalanyl-Threonyl-Lysine ⇌ lysine + phenylalanine + threonine | cytosol | - | - | -
PHETYRLYSr: Metabolism (Formation/Degradation) of PhetyrLys | 2 H2O + Phenylalanyl-Tyrosinyl-Lysine ⇌ lysine + phenylalanine + tyrosine | cytosol | - | - | -
PROLYSPROr: Metabolism (Formation/Degradation) of ProLysPro | 2 H2O + Prolyl-Lysyl-Proline ⇌ lysine + 2 proline | cytosol | - | - | -
PROTRPLYSr: Metabolism (Formation/Degradation) of ProTrpLys | 2 H2O + Prolyl-Tryptophanyl-Lysine ⇌ lysine + proline + tryptophan | cytosol | - | - | -
SERPHELYSr: Metabolism (Formation/Degradation) of SerPheLys | 2 H2O + Seryl-Phenylalanyl-Lysine ⇌ lysine + phenylalanine + serine | cytosol | - | - | -
TRPLYSr: Metabolism (Formation/Degradation) of TrpLys | H2O + Tryptophanyl-Lysine ⇌ lysine + tryptophan | cytosol | - | - | -
VALLYSTYRr: Metabolism (Formation/Degradation) of ValLystyr | 2 H2O + Valyl-Lysyl-Tyrosine ⇌ lysine + tyrosine + valine | cytosol | - | - | -
LEUTYRTYRr: Metabolism (Formation/Degradation) of Leutyrtyr | 2 H2O + Leucyl-Tyrosyl-Tyrosine ⇌ leucine + 2 tyrosine | cytosol | - | - | -
LEULEUTRPr: Metabolism (Formation/Degradation) of LeuLeuTrp | 2 H2O + Leucyl-Leucyl-Tryptophan ⇌ 2 leucine + tryptophan | cytosol | - | - | -
LEUPROr: Metabolism (Formation/Degradation) of LeuPro | H2O + Leucyl-Proline ⇌ leucine + proline | cytosol | - | - | -
LEUSERTRPr: Metabolism (Formation/Degradation) of LeuSerTrp | 2 H2O + Leucyl-Seryl-Tryptophan ⇌ leucine + serine + tryptophan | cytosol | - | - | -
LEUTRPr: Metabolism (Formation/Degradation) of LeuTrp | H2O + Leucyl-Tryptophan ⇌ leucine + tryptophan | cytosol | - | - | -
LEUVALr: Metabolism (Formation/Degradation) of LeuVal | H2O + Leucyl-Valine ⇌ leucine + valine | cytosol | - | - | -
PHELEUr: Metabolism (Formation/Degradation) of PheLeu | H2O + Phenylalanyl-Leucine ⇌ leucine + phenylalanine | cytosol | - | - | -
PHETRPLEUr: Metabolism (Formation/Degradation) of PheTrpLeu | 2 H2O + Phenylalanyl-Tryptophanyl-Leucine ⇌ leucine + phenylalanine + tryptophan | cytosol | - | - | -
TRPLEUVALr: Metabolism (Formation/Degradation) of TrpLeuVal | 2 H2O + Tryptophanyl-Leucyl-Valine ⇌ leucine + tryptophan + valine | cytosol | - | - | -
TRPPROLEUr: Metabolism (Formation/Degradation) of TrpProLeu | 2 H2O + Tryptophanyl-Prolyl-Leucine ⇌ leucine + proline + tryptophan | cytosol | - | - | -
VALLEUPHEr: Metabolism (Formation/Degradation) of ValLeuPhe | 2 H2O + Valyl-Leucyl-Phenylalanine ⇌ leucine + phenylalanine + valine | cytosol | - | - | -
METTRPPHEr: Metabolism (Formation/Degradation) of MetTrpPhe | 2 H2O + Methionyl-Tryptophanyl-Phenylalanine ⇌ methionine + phenylalanine + tryptophan | cytosol | - | - | -
THRTYRMETr: Metabolism (Formation/Degradation) of ThrtyrMet | 2 H2O + Threonyl-Tyrosyl-Methionine ⇌ methionine + threonine + tyrosine | cytosol | - | - | -
TRPMETVALr: Metabolism (Formation/Degradation) of TrpMetVal | 2 H2O + Tryptophanyl-Methionyl-Valine ⇌ methionine + tryptophan + valine | cytosol | - | - | -
TYRVALMETr: Metabolism (Formation/Degradation) of TyrValMet | 2 H2O + Tyrosyl-Valyl-Methionine ⇌ methionine + tyrosine + valine | cytosol | - | - | -
PHETYRr: Metabolism (Formation/Degradation) of Phetyr | H2O + Phenylalanyl-Tyrosine ⇌ phenylalanine + tyrosine | cytosol | - | - | -
PHEPHEr: Metabolism (Formation/Degradation) of PhePhe | H2O + Phenylalanyl-Phenylalanine ⇌ 2 phenylalanine | cytosol | - | - | -
PHESERTRPr: Metabolism (Formation/Degradation) of PheSerTrp | 2 H2O + Phenylalanyl-Seryl-Tryptophan ⇌ phenylalanine + serine + tryptophan | cytosol | - | - | -
PROPHEr: Metabolism (Formation/Degradation) of ProPhe | H2O + Prolyl-Phenylalanine ⇌ phenylalanine + proline | cytosol | - | - | -
TRPPHEr: Metabolism (Formation/Degradation) of TrpPhe | H2O + Tryptophanyl-Phenylalanine ⇌ phenylalanine + tryptophan | cytosol | - | - | -
TYRPHETYRr: Metabolism (Formation/Degradation) of TyrPhetyr | 2 H2O + Tyrosyl-Phenylalanyl-Tyrosine ⇌ phenylalanine + 2 tyrosine | cytosol | - | - | -
TYRTRPPHEr: Metabolism (Formation/Degradation) of TyrTrpPhe | 2 H2O + Tyrosyl-Tryptophanyl-Phenylalanine ⇌ phenylalanine + tryptophan + tyrosine | cytosol | - | - | -
VALTRPPHEr: Metabolism (Formation/Degradation) of ValTrpPhe | 2 H2O + Valyl-Tryptophanyl-Phenylalanine ⇌ phenylalanine + tryptophan + valine | cytosol | - | - | -
PROTRPTHRr: Metabolism (Formation/Degradation) of ProTrpThr | 2 H2O + Prolyl-Tryptophanyl-Threonine ⇌ proline + threonine + tryptophan | cytosol | - | - | -
PROPROPROr: Metabolism (Formation/Degradation) of ProProPro | 2 H2O + Prolyl-Prolyl-Proline ⇌ 3 proline | cytosol | - | - | -
TRPPROVALr: Metabolism (Formation/Degradation) of TrpProVal | 2 H2O + Tryptophanyl-Prolyl-Valine ⇌ proline + tryptophan + valine | cytosol | - | - | -
VALPROTRPr: Metabolism (Formation/Degradation) of ValProTrp | 2 H2O + Valyl-Prolyl-Tryptophan ⇌ proline + tryptophan + valine | cytosol | - | - | -
TRPGLYLEUr: Metabolism (Formation/Degradation) of TrpGlyLeu | tryptophan + Glycylleucine ⇌ H2O + Tryptophanyl-Glycyl-Leucine | cytosol | - | - | -
TRPGLYPHEr: Metabolism (Formation/Degradation) of TrpGlyPhe | tryptophan + Glycyl-Phenylalanine ⇌ H2O + Tryptophanyl-Glycyl-Phenylalanine | cytosol | - | - | -
TRPPROGLYr: Metabolism (Formation/Degradation) of TrpProGly | tryptophan + L-Prolinylglycine ⇌ H+ + H2O + Tryptophanyl-Prolyl-Glycine | cytosol | - | - | -
TRPSERTYRr: Metabolism (Formation/Degradation) of TrpSertyr | 2 H2O + Tryptophanyl-Seryl-Tyrosine ⇌ serine + tryptophan + tyrosine | cytosol | - | - | -
TRPTHRTYRr: Metabolism (Formation/Degradation) of TrpThrtyr | 2 H2O + Tryptophanyl-Threonyl-Tyrosine ⇌ threonine + tryptophan + tyrosine | cytosol | - | - | -
TYRTHRr: Metabolism (Formation/Degradation) of TyrThr | H2O + Tyrosyl-Threonine ⇌ threonine + tyrosine | cytosol | - | - | -
TRPTYRTYRr: Metabolism (Formation/Degradation) of Trptyrtyr | 2 H2O + Tryptophanyl-Tyrosyl-Tyrosine ⇌ tryptophan + 2 tyrosine | cytosol | - | - | -
VALTRPVALr: Metabolism (Formation/Degradation) of ValTrpVal | 2 H2O + Valyl-Tryptophanyl-Valine ⇌ tryptophan + 2 valine | cytosol | - | - | -
VALVALr: Metabolism (Formation/Degradation) of ValVal | H2O + Valyl-Valine ⇌ 2 valine | cytosol | - | - | -
TYRTYRr: Metabolism (Formation/Degradation) of Tyrtyr | H2O + Tyrosyl-Tyrosine ⇌ 2 tyrosine | cytosol | - | - | -